# RNA biosynthesis > RNA polymerase II-dependent transcription > transcription co-activation > TAF module shared with SAGA/TFIId complexes > component TAF6

Organism: Panicum hallii
Source: MapMan bin assignment (PLAZA 5.0)

Genes assigned to this bin (1):
- Pahal.5G303800

Identifier: 15.3.4.1.2
Parent bin: RNA biosynthesis > RNA polymerase II-dependent transcription > transcription co-activation > TAF module shared with SAGA/TFIId complexes
